A KEGG organism pathway
Organism: Nonlabens tegetincola (Prokaryotes > Bacteria > Bacteroidota > Nonlabens)
Genes are placed on KEGG's reference pathway by orthology. The organism may not use every step.
Only part of this genome's gene assignments is listed here.

Reactions
Glycine => Glycyl-tRNA(Gly). ATP + Glycine + tRNA(Gly) <=> AMP + Diphosphate + Glycyl-tRNA(Gly) (R03654, EC 6.1.1.14). Catalysed by glycyl-tRNA synthetase: BST91_10740.
L-Phenylalanine => L-Phenylalanyl-tRNA(Phe). ATP + L-Phenylalanine + tRNA(Phe) <=> AMP + Diphosphate + L-Phenylalanyl-tRNA(Phe) (R03660, EC 6.1.1.20). Catalysed by phenylalanyl-tRNA synthetase alpha chain: BST91_10230.
L-Threonine => L-Threonyl-tRNA(Thr). ATP + L-Threonine + tRNA(Thr) <=> AMP + Diphosphate + L-Threonyl-tRNA(Thr) (R03663, EC 6.1.1.3). Catalysed by threonyl-tRNA synthetase: BST91_08295.

Other genes on the map
BST91_07155: tRNA-Met [K14230]

This pathway is Aminoacyl-tRNA biosynthesis - Nonlabens tegetincola.
KEGG pathway nsd00970
Class: Genetic Information Processing > Translation
